Arginine and proline metabolism in Nitrolancea hollandica Lb
Subsystem of EMBL GEMs Nitrolancea hollandica Lb, a genome-scale metabolic model of Nitrolancea hollandica Lb. It holds 25 reactions and 21 genes.
The model file names no subsystems; reactions are grouped by the subsystem or pathway that their identifiers have in BiGG, VMH, KEGG or MetaCyc, so a group may be only a fragment of its pathway.

reaction | equation | compartment | EC | gene rule | PMID
4-aminobutyrate transaminase | 4-Aminobutanoate + 2-Oxoglutarate -> L-Glutamate + Succinic semialdehyde | cytosol | 2.6.1.19 | WP_008475320.1 or WP_008479976.1 | -
N-acetylglutamate synthase | Acetyl-CoA + L-Glutamate -> N-Acetyl-L-glutamate + CoA + H+ | cytosol | 2.3.1.1 | - | -
Acetylglutamate kinase | N-Acetyl-L-glutamate + ATP -> N-Acetyl-L-glutamyl 5-phosphate + ADP | cytosol | 2.7.2.8 | WP_008478239.1 | -
N-acetyl-g-glutamyl-phosphate reductase | N-Acetyl-L-glutamate 5-semialdehyde + NADP+ + Phosphate <-> N-Acetyl-L-glutamyl 5-phosphate + H+ + NADPH | cytosol | 1.2.1.38 | WP_008478241.1 | -
Acetylornithine transaminase | N2-Acetyl-L-ornithine + 2-Oxoglutarate <-> N-Acetyl-L-glutamate 5-semialdehyde + L-Glutamate | cytosol | 2.6.1.11 | WP_083856694.1 | -
N-acetylornithine deacetylase | N-Acetyl-L-glutamate 5-semialdehyde + H2O -> Acetate + L-Glutamate 5-semialdehyde | cytosol | - | WP_008476316.1 | -
L-glutamate 5-semialdehyde dehydratase (spontaneous) | L-Glutamate 5-semialdehyde -> 1-Pyrroline-5-carboxylate + H+ + H2O | cytosol | - | none (spontaneous) | -
Pyrroline-5-carboxylate reductase | 1-Pyrroline-5-carboxylate + 2 H+ + NADPH -> NADP+ + L-Proline | cytosol | 1.5.1.2 | WP_008481900.1 | -
Proline dehydrogenase | FAD + L-Proline -> 1-Pyrroline-5-carboxylate + FADH2 + H+ | cytosol | 1.5.99.8 | WP_008477239.1 | -
Pyrroline-5-carboxylate reductase(nadh) | 1-Pyrroline-5-carboxylate + 2 H+ + NADH -> NAD+ + L-Proline | cytosol | 1.5.99.8 | WP_008481900.1 | -
Succinate-semialdehyde dehydrogenase (NAD) | H2O + NAD+ + Succinic semialdehyde -> 2 H+ + NADH + Succinate | cytosol | 1.2.1.24 | WP_008479477.1 or WP_008480497.1 | -
Succinate-semialdehyde dehydrogenase (NADP) | H2O + NADP+ + Succinic semialdehyde -> 2 H+ + NADPH + Succinate | cytosol | 1.2.1.79 | WP_008480497.1 | -
Acetylornithine deacetylase | N2-Acetyl-L-ornithine + H2O -> Acetate + Ornithine | cytosol | 3.5.1.16 | WP_008476316.1 | -
Ornithine transaminase | 2-Oxoglutarate + Ornithine -> L-Glutamate + L-Glutamate 5-semialdehyde | cytosol | 2.6.1.13 | - | -
Adenosylmethionine decarboxylase | S-Adenosyl-L-methionine + H+ -> S-Adenosylmethioninamine + CO2 | cytosol | 4.1.1.50 | - | -
Spermidine synthase | S-Adenosylmethioninamine + Putrescine -> 5-Methylthioadenosine + H+ + Spermidine | cytosol | 2.5.1.16 | WP_008477139.1 | -
5  methylthioadenosine phosphorylase | 5-Methylthioadenosine + Phosphate -> Adenine + 5-Methylthio-5-deoxy-D-ribose 1-phosphate | cytosol | 2.4.2.28 | WP_083856643.1 | -
5-methylthioribose-1-phosphate isomerase | 5-Methylthio-5-deoxy-D-ribose 1-phosphate <-> 5-Methylthio-5-deoxy-D-ribulose 1-phosphate | cytosol | 5.3.1.23 | WP_040666276.1 | -
5-Methylthio-5-deoxy-D-ribulose 1-phosphate dehydratase | 5-Methylthio-5-deoxy-D-ribulose 1-phosphate -> H2O + 2,3-diketo-5-methylthio-1-phosphopentane | cytosol | 4.2.1.109 | - | -
2,3-diketo-5-methylthio-1-phosphopentane degradation reaction | 3 H2O + 2 NAD+ + 2,3-diketo-5-methylthio-1-phosphopentane -> Formate + 4 H+ + 2 NADH + Phosphate + 2-keto-4-methylthiobutyrate | cytosol | - | - | -
Agmatinase | Agmatine + H2O -> Putrescine + Urea | cytosol | 3.5.3.11 | WP_008477462.1 | -
Arginine decarboxylase | L-Arginine + H+ -> Agmatine + CO2 | periplasm | 4.1.1.19 | - | -
Argininosuccinate synthase | L-Aspartate + ATP + L-Citrulline -> AMP + N(omega)-(L-Arginino)succinate + H+ + Diphosphate | cytosol | 6.3.4.5 | WP_008478256.1 or WP_008479223.1 or WP_008480033.1 | -
Argininosuccinate lyase | N(omega)-(L-Arginino)succinate <-> L-Arginine + Fumarate | cytosol | 4.3.2.1 | WP_008478255.1 or WP_040665855.1 | -
Carbamoyl-phosphate synthase (glutamine-hydrolysing) | 2 ATP + L-Glutamine + H2O + Bicarbonate -> 2 ADP + Carbamoyl phosphate + L-Glutamate + 2 H+ + Phosphate | cytosol | 6.3.5.5 | WP_008482004.1 or (WP_008482004.1 and WP_008482005.1) | -

Genes: WP_008475320.1, WP_008479976.1, WP_008478239.1, WP_008476316.1, WP_083856694.1, WP_008477462.1, WP_008478241.1, WP_008478255.1, WP_040665855.1, WP_008478256.1, WP_008479223.1, WP_008480033.1, WP_008482004.1, WP_008482005.1, WP_083856643.1, WP_040666276.1, WP_008481900.1, WP_008477239.1, WP_008477139.1, WP_008479477.1, WP_008480497.1